vitamin E biosynthesis (tocotrienols)

Organism: Rosa chinensis
Source: RchinensisCyc enzyme list, placed on PMN pathways by enzyme name (computationally predicted pathway/genome database)

Reactions in order:
1. geranylgeranyl diphosphate + homogentisate + H+ => diphosphate + 2-methyl-6-geranylgeranyl-1,4-benzoquinol + CO2 (EC 2.5.1.116; RXN-14929)
   enzyme: homogentisate geranylgeranyl transferase, encoded by RcHm_v2.0_Chr6g0299791
2. 2-methyl-6-geranylgeranyl-1,4-benzoquinol => δ-tocotrienol (EC 5.5.1.24; RXN-14921)
   enzyme: delta-tocotrienol cyclase, encoded by RcHm_v2.0_Chr6g0306001
3. S-adenosyl-L-methionine + δ-tocotrienol => S-adenosyl-L-homocysteine + β-tocotrienol + H+ (EC 2.1.1.95; RXN-14919)
   enzyme: delta-tocotrienol methyltransferase, encoded by RcHm_v2.0_Chr5g0034841, RcHm_v2.0_Chr3g0472061
4. S-adenosyl-L-methionine + 2-methyl-6-geranylgeranyl-1,4-benzoquinol => S-adenosyl-L-homocysteine + 2,3-dimethyl-6-geranylgeranyl-1,4-benzoquinol + H+ (EC 2.1.1.295; RXN-14917)
   enzyme: 2-methyl-6-geranylgeranyl-1,4-benzoquinol methyltransferase, encoded by RcHm_v2.0_Chr6g0289771, RcHm_v2.0_Chr4g0388681, RcHm_v2.0_Chr4g0388811
   follows step 1
5. 2,3-dimethyl-6-geranylgeranyl-1,4-benzoquinol => γ-tocotrienol (EC 5.5.1.24; RXN-14922)
   enzyme: gamma-tocotrienol cyclase, encoded by RcHm_v2.0_Chr6g0306001
6. S-adenosyl-L-methionine + γ-tocotrienol => S-adenosyl-L-homocysteine + α-tocotrienol + H+ (EC 2.1.1.95; RXN-14918)
   enzyme: gamma-tocotrienol methyltransferase, encoded by RcHm_v2.0_Chr5g0034841, RcHm_v2.0_Chr3g0472061

Genes (7): RcHm_v2.0_Chr6g0299791, RcHm_v2.0_Chr6g0306001, RcHm_v2.0_Chr5g0034841, RcHm_v2.0_Chr3g0472061, RcHm_v2.0_Chr6g0289771, RcHm_v2.0_Chr4g0388681, RcHm_v2.0_Chr4g0388811

Identifier: PWY-7436
Synonyms: tocotrienol biosynthesis
Pathway class: Quinol and Quinone Biosynthesis; Vitamin Biosynthesis
Linked pathways: geranylgeranyl diphosphate -> geranylgeranyl diphosphate biosynthesis; homogentisate -> L-phenylalanine biosynthesis III (cytosolic, plants) -> 4-hydroxyphenylpyruvate biosynthesis
Evidence in the reference record: experimental
References: PMID 8827691, 23733887, 12897790, 8464850, 21223386, 22763462, 18810749, 17110122, 526275

Summary (from the reference record of this pathway):
The term vitamin E (tocochromenols) is a collective term for the eight forms of tocotrienols and tocopherols, each existing as α, β, γ, and δ species. Structurally tocotrienols and tocopherols differ only in the degree of unsaturation of their side-chain. The tocotrienol chain comprises three trans-double bonds, whereas the tocopherol chain is fully saturated. In addition, the α, β, γ, and δ species of both compound groups vary in the methylation pattern of the chromanol ring [PMID 12897790]. The tocotrienols are mostly found in monocots and a few dicots [PMID 17110122] whereas tocopherols are wider spread in the plant kingdom and dominate in the dicots [PMID 8827691]. Tocotrienols are known as potent antioxidant and because of that have been appreciated for their nutritive value in human food and animal fodder [PMID 8464850]. Moreover, health-promoting assets of tocotrienols such as anticancer properties [PMID 22095072] made this compound group commercially interesting as nutraceuticals. The biosynthetic pathway of tocotrienols (this pathway) only differs in one step from the biosynthesis of tocopherols (see vitamin E biosynthesis (tocopherols)). The first committed step of the pathway catalyzed by the homogentisate geranylgeranyl transferase (HGGT) is characterized by the high acceptance of geranylgeranyl diphosphate over the similar phytyl diphosphate which leads the way into tocopherol biosynthesis [PMID 12897790, 21223386]. All other enzymes after this step, i.e. tocopherol cyclases [PMID 18810749, 23733887] and tocopherol methyltransferases [PMID 22763462] can work with either one of the precursors and produce either tocotrienols, tocopherols or a mixture of both. This could also be demonstrated by introducing barley HGGT to species which do not produce tocotrienols, e.g. Arabidopsis, corn and tobacco. As a result of the transformation the transgenic plants produced predominantly tocotrienols and enhanced the overall production of vitamin E in those species [PMID 12897790, 21223386, 18810749, 526275].
